FAD biosynthesis in [Clostridium] aminophilum

Class: Cofactor biosynthesis. Proteins placed by automatic annotation (unreviewed entries).

Sub-pathway: FAD from FMN
Step 1 of 1: FAD synthase (EC 2.7.7.2); riboflavin kinase (EC 2.7.1.26). Genes: SAMN04487771_10717 (A0A1I0I801)
  FMN + ATP + H(+) = FAD + diphosphate [RHEA:17237]
  riboflavin + ATP = FMN + ADP + H(+) [RHEA:14357]
